Organism: Zobellella endophytica. Proteins placed by automatic annotation (unreviewed entries).

Sub-pathway: acetoacetate from (S)-3-hydroxy-3-methylglutaryl-CoA
Step 1 of 1: hydroxymethylglutaryl-CoA lyase (EC 4.1.3.4). Genes: C7H85_08205 (A0A2P7R8M8)
  (3S)-3-hydroxy-3-methylglutaryl-CoA = acetoacetate + acetyl-CoA [RHEA:24404]

Pathway: (S)-3-hydroxy-3-methylglutaryl-CoA degradation (metabolic intermediate metabolism) in Zobellella endophytica.
